Organism: Quisquiliibacterium transsilvanicum. Proteins placed by automatic annotation (unreviewed entries).

Sub-pathway: acetyl-CoA from acetate
Step 1 of 2: acetate kinase (EC 2.7.2.1). Genes: ackA (HNQ70_003136, A0A7W8HJK3)
  acetate + ATP = acetyl phosphate + ADP [RHEA:11352]

Pathway: acetyl-CoA biosynthesis (metabolic intermediate biosynthesis) in Quisquiliibacterium transsilvanicum.
